# Vitamin B6 metabolism - Pseudogemmatithrix spongiicola
KEGG pathway pspc00750
Organism: Pseudogemmatithrix spongiicola (Prokaryotes > Bacteria > Gemmatimonadota > Pseudogemmatithrix)
The steps and any description are KEGG's general ones. This genome's genes are matched to them by orthology.
Only part of this genome's gene assignments is listed here.
Class: Metabolism > Metabolism of cofactors and vitamins

Reactions
- Pyridoxine phosphate => Pyridoxal phosphate. Pyridoxine phosphate + Oxygen <=> Hydrogen peroxide + Pyridoxal phosphate (R00278, EC 1.4.3.5). Catalysed by pyridoxamine 5'-phosphate oxidase: pdxH (Strain318_002671).
- Pyridoxine <=> Pyridoxal. Pyridoxine + Oxygen <=> Pyridoxal + Hydrogen peroxide (R01711, EC 1.4.3.5). Catalysed by pyridoxamine 5'-phosphate oxidase: pdxH.
- Pyridoxamine phosphate => Pyridoxal phosphate. Pyridoxamine phosphate + H2O + Oxygen <=> Pyridoxal phosphate + Ammonia + Hydrogen peroxide (R00277, EC 1.4.3.5). Catalysed by pyridoxamine 5'-phosphate oxidase: pdxH.
- Pyridoxamine <=> Pyridoxal. Pyridoxamine + H2O + Oxygen <=> Pyridoxal + Ammonia + Hydrogen peroxide (R01710, EC 1.4.3.5). Catalysed by pyridoxamine 5'-phosphate oxidase: pdxH.
